A KEGG organism pathway
Organism: Mirounga leonina (Southern elephant seal) (Eukaryotes > Animals > Mammals > Carnivora)
The steps and any description are KEGG's general ones. This genome's genes are matched to them by orthology.

[Reaction sequence 1]
Step 1: Palmitoyl-CoA => 3-Dehydrosphinganine. Palmitoyl-CoA + L-Serine <=> 3-Dehydrosphinganine + CoA + CO2 (R01281, EC 2.3.1.50). Catalysed by serine palmitoyltransferase: SPTLC2 (118002434), SPTLC3 (118011231), SPTLC1 (118026360).
Step 2: 3-Dehydrosphinganine => Sphinganine. Sphinganine + NADP+ <=> 3-Dehydrosphinganine + NADPH + H+ (R02978, EC 1.1.1.102). Catalysed by 3-dehydrosphinganine reductase: KDSR (118004684).
Step 3: Sphinganine => Dihydroceramide. Acyl-CoA + Sphinganine <=> CoA + Dihydroceramide (R06517, EC 2.3.1.291, 2.3.1.297, 2.3.1.298, 2.3.1.299). Catalysed by sphingoid base N-stearoyltransferase: CERS1 (118005654); sphingoid base N-palmitoyltransferase: CERS5 (118008859), CERS6 (118012363); very-long-chain ceramide synthase: CERS2 (118000317), CERS4 (118004881); very-long-chain ceramide synthase / ultra-long-chain ceramide synthase: CERS3 (118022993).
Step 4: Dihydroceramide => N-Acylsphingosine. Dihydroceramide + 2 Ferrocytochrome b5 + Oxygen + 2 H+ <=> N-Acylsphingosine + 2 Ferricytochrome b5 + 2 H2O (R06519, EC 1.14.19.17). Catalysed by sphingolipid 4-desaturase/C4-monooxygenase: DEGS2 (118002416), DEGS1 (118012997).
Step 5: N-Acylsphingosine => Sphingosine. N-Acylsphingosine + H2O <=> Fatty acid + Sphingosine (R01494, EC 3.5.1.23). Catalysed by alkaline ceramidase: ACER2 (117999026), ACER1 (118005685); acid ceramidase: ASAH1 (118010040); neutral ceramidase: ASAH2 (118012841).

[Reaction sequence 2]
Step 1: N-Acylsphingosine => Glucosylceramide. UDP-glucose + N-Acylsphingosine <=> UDP + Glucosylceramide (R01497, EC 2.4.1.80). Catalysed by ceramide glucosyltransferase: UGCG (118017815).
Step 2: Glucosylceramide => Lactosylceramide. Glucosylceramide + UDP-alpha-D-galactose <=> Lactosylceramide + UDP (R03354, EC 2.4.1.274). Catalysed by beta-1,4-galactosyltransferase 6: B4GALT6 (118004689); beta-1,4-galactosyltransferase 5: B4GALT5 (118023959).

[Reaction sequence 3]
Step 1: Sphingosine => Sphingosine 1-phosphate. Sphingosine + ATP <=> Sphingosine 1-phosphate + ADP (R01926, EC 2.7.1.91). Catalysed by sphingosine kinase: SPHK2 (117998224), SPHK1 (118024239).
Step 2: Sphingosine 1-phosphate => Ethanolamine phosphate. Sphingosine 1-phosphate <=> Ethanolamine phosphate + Hexadecenal (R06516, EC 4.1.2.27). Catalysed by sphinganine-1-phosphate aldolase: 118018400.

[Reaction sequence 4]
Step 1: N-Acylsphingosine => Galactosylceramide. UDP-alpha-D-galactose + N-Acylsphingosine <=> UDP + Galactosylceramide (R01500, EC 2.4.1.47). Catalysed by ceramide galactosyltransferase: UGT8 (118027111).
Step 2: Galactosylceramide => Sulfatide. 3'-Phosphoadenylyl sulfate + Galactosylceramide <=> Adenosine 3',5'-bisphosphate + Sulfatide (R04017, EC 2.8.2.11). Catalysed by galactosylceramide sulfotransferase: GAL3ST1 (118018701).
Step 3: New starting compound: 1-Alkyl-2-acylglycerol => Galactosyl-1-alkyl-2-acylglycerol. 1-Alkyl-2-acylglycerol + UDP-alpha-D-galactose <=> Galactosyl-1-alkyl-2-acylglycerol + UDP (R10804, EC 2.4.1.47). Catalysed by ceramide galactosyltransferase: UGT8.
Step 4: Galactosyl-1-alkyl-2-acylglycerol => Seminolipid. 3'-Phosphoadenylyl sulfate + Galactosyl-1-alkyl-2-acylglycerol <=> Adenosine 3',5'-bisphosphate + Seminolipid (R10805, EC 2.8.2.11). Catalysed by galactosylceramide sulfotransferase: GAL3ST1.

[Further reactions]
  Dihydroceramide => Sphinganine. Dihydroceramide + H2O <=> Fatty acid + Sphinganine (R06518, EC 3.5.1.23). Catalysed by dihydroceramidase: ACER3 (118004081); acid ceramidase: ASAH1; neutral ceramidase: ASAH2.
  Sphinganine => Sphinganine 1-phosphate. ATP + Sphinganine <=> ADP + Sphinganine 1-phosphate (R02976, EC 2.7.1.91). Catalysed by sphingosine kinase: SPHK2, SPHK1.
  Sphinganine 1-phosphate => Ethanolamine phosphate. Sphinganine 1-phosphate <=> Ethanolamine phosphate + Hexadecanal (R02464, EC 4.1.2.27). Catalysed by sphinganine-1-phosphate aldolase: 118018400.
  Sphinganine 1-phosphate => Sphinganine. Sphinganine 1-phosphate + H2O <=> Sphinganine + Orthophosphate (R06520, EC 3.1.3.4). Catalysed by phospholipid phosphatase: PLPP2 (118005337), PLPP1 (118016791), PLPP3 (118019368); sphingosine-1-phosphate phosphotase 2: SGPP2 (118012006).
  Phytoceramide => Phytosphingosine. Phytoceramide + H2O <=> Fatty acid + Phytosphingosine (R06528, EC 3.5.1.23). Catalysed by acid ceramidase: ASAH1; neutral ceramidase: ASAH2.
  N-Acylsphingosine => Ceramide 1-phosphate. ATP + N-Acylsphingosine <=> ADP + Ceramide 1-phosphate (R01495, EC 2.7.1.138). Catalysed by ceramide kinase: CERK (117998465).
  Ceramide 1-phosphate => N-Acylsphingosine. Ceramide 1-phosphate + H2O <=> N-Acylsphingosine + Orthophosphate (R06522, EC 3.1.3.4). Catalysed by phospholipid phosphatase: PLPP2, PLPP1, PLPP3; sphingosine-1-phosphate phosphotase 2: SGPP2.
  Galactosylceramide => N-Acylsphingosine. Galactosylceramide + H2O <=> D-Galactose + N-Acylsphingosine (R03617, EC 3.2.1.46). Catalysed by galactosylceramidase: GALC (118002521).
  Sphingomyelin => N-Acylsphingosine. Sphingomyelin + H2O <=> N-Acylsphingosine + Choline phosphate (R02541, EC 3.1.4.12). Catalysed by sphingomyelin phosphodiesterase: SMPD1 (118004084); sphingomyelin phosphodiesterase 2: SMPD2 (118001583); sphingomyelin phosphodiesterase 3: SMPD3 (118023638); sphingomyelin phosphodiesterase 4: SMPD4 (117999801); ectonucleotide pyrophosphatase/phosphodiesterase family member 7: 118021998, ENPP7 (118024405).
  N-Acylsphingosine <=> Sphingomyelin. N-Acylsphingosine + Phosphatidylcholine <=> Sphingomyelin + 1,2-Diacyl-sn-glycerol (R08969, EC 2.7.8.27). Catalysed by sphingomyelin synthase / ceramide phosphoethanolamine synthase / phosphatidylethanolamine phospholipase C: SGMS1 (118012974), SGMS2 (118027076).
  N-Acylsphingosine => Ceramide phosphoethanolamine. Phosphatidylethanolamine + N-Acylsphingosine <=> Ceramide phosphoethanolamine + 1,2-Diacyl-sn-glycerol (R13541, EC 2.7.8.48). Catalysed by sphingomyelin synthase / ceramide phosphoethanolamine synthase / phosphatidylethanolamine phospholipase C: SGMS1, SGMS2; ceramide phosphoethanolamine synthase / phosphatidylethanolamine phospholipase C: SAMD8 (118021873).
  Digalactosylceramide => Galactosylceramide. Digalactosylceramide + H2O <=> Galactosylceramide + D-Galactose (R04019, EC 3.2.1.22). Catalysed by alpha-galactosidase: GLA (118022775).
  Sulfatide => Galactosylceramide. Sulfatide + H2O <=> Galactosylceramide + Sulfate (R04856, EC 3.1.6.8). Catalysed by arylsulfatase A: ARSA (117997725).
  Digalactosylceramide => Digalactosylceramide sulfate. 3'-Phosphoadenylyl sulfate + Digalactosylceramide <=> Adenosine 3',5'-bisphosphate + Digalactosylceramide sulfate (R05105, EC 2.8.2.11). Catalysed by galactosylceramide sulfotransferase: GAL3ST1.
  Sphingosine => N-Acylsphingosine. Acyl-CoA + Sphingosine <=> CoA + N-Acylsphingosine (R01496, EC 2.3.1.291, 2.3.1.297, 2.3.1.298, 2.3.1.299). Catalysed by sphingoid base N-stearoyltransferase: CERS1; sphingoid base N-palmitoyltransferase: CERS5, CERS6; very-long-chain ceramide synthase: CERS2, CERS4; very-long-chain ceramide synthase / ultra-long-chain ceramide synthase: CERS3.
  Sphingosine => Psychosine. UDP-alpha-D-galactose + Sphingosine <=> UDP + Psychosine (R01928, EC 2.4.1.47). Catalysed by ceramide galactosyltransferase: UGT8.
  Psychosine => Sphingosine. Psychosine + H2O <=> D-Galactose + Sphingosine (R13179, EC 3.2.1.46). Catalysed by galactosylceramidase: GALC.
  Glucosylceramide => N-Acylsphingosine. Glucosylceramide + H2O <=> D-Glucose + N-Acylsphingosine (R01498, EC 3.2.1.45). Catalysed by glucosylceramidase: GBA1 (118013879); non-lysosomal glucosylceramidase: GBA2 (118017965).
  Lactosylceramide => Glucosylceramide. Lactosylceramide + H2O <=> Glucosylceramide + D-Galactose (R03355, EC 3.2.1.23). Catalysed by beta-galactosidase: GLB1 (118001485).
  Lactosylceramide => Lactosylceramide sulfate. 3'-Phosphoadenylyl sulfate + Lactosylceramide <=> Adenosine 3',5'-bisphosphate + Lactosylceramide sulfate (R12960, EC 2.8.2.11). Catalysed by galactosylceramide sulfotransferase: GAL3ST1.
  Lactosylceramide sulfate => Lactosylceramide. Lactosylceramide sulfate + H2O <=> Lactosylceramide + Sulfate (R12961, EC 3.1.6.8). Catalysed by arylsulfatase A: ARSA.
  Lactosylceramide sulfate => Gangliotriaosylceramide-II3 sulfate. UDP-N-acetyl-D-galactosamine + Lactosylceramide sulfate <=> UDP + Gangliotriaosylceramide-II3 sulfate (R12962, EC 2.4.1.92). Catalysed by (N-Acetylneuraminyl)-galactosylglucosylceramide N-acetylgalactosaminyltransferase: B4GALNT1 (118008424).
  Gangliotriaosylceramide-II3 sulfate => Lactosylceramide sulfate. Gangliotriaosylceramide-II3 sulfate + H2O <=> Lactosylceramide sulfate + N-Acetyl-D-galactosamine (R12963, EC 3.2.1.52). Catalysed by hexosaminidase: HEXA (118003676), HEXB (118017134).
  Sphingosine 1-phosphate => Sphingosine. Sphingosine 1-phosphate + H2O <=> Sphingosine + Orthophosphate (R06521, EC 3.1.3.4). Catalysed by phospholipid phosphatase: PLPP2, PLPP1, PLPP3; sphingosine-1-phosphate phosphotase 2: SGPP2.
  GM4 => Galactosylceramide. Galactosylceramide + N-Acetylneuraminate <=> GM4 + H2O (R04018, EC 3.2.1.18). Catalysed by sialidase-1: NEU1 (118027320); sialidase-2/3/4: NEU3 (118003915), NEU4 (118011709), NEU2 (118011721).
  Globoside => alpha-D-Galactosyl-(1->4)-beta-D-galactosyl-(1->4)-beta-D-glucosyl-(1<->1)-ceramide. alpha-D-Galactosyl-(1->4)-beta-D-galactosyl-(1->4)-beta-D-glucosyl-(1<->1)-ceramide + N-Acetyl-D-galactosamine <=> Globoside + H2O (R04184, EC 3.2.1.52). Catalysed by hexosaminidase: HEXA, HEXB.
  alpha-D-Galactosyl-(1->4)-beta-D-galactosyl-(1->4)-beta-D-glucosyl-(1<->1)-ceramide => Lactosylceramide. alpha-D-Galactosyl-(1->4)-beta-D-galactosyl-(1->4)-beta-D-glucosyl-(1<->1)-ceramide + H2O <=> D-Galactose + Lactosylceramide (R03618, EC 3.2.1.22). Catalysed by alpha-galactosidase: GLA.
  D-Galactosyl-N-acetyl-D-galactosaminyl-(N-acetylneuraminyl)-D-galactosyl-D-glucosylceramide => N-Acetyl-D-galactosaminyl-(N-acetylneuraminyl)-D-galactosyl-D-glucosylceramide. D-Galactosyl-N-acetyl-D-galactosaminyl-(N-acetylneuraminyl)-D-galactosyl-D-glucosylceramide + H2O <=> N-Acetyl-D-galactosaminyl-(N-acetylneuraminyl)-D-galactosyl-D-glucosylceramide + D-Galactose (R04633, EC 3.2.1.23). Catalysed by beta-galactosidase: GLB1.
  N-Acetyl-D-galactosaminyl-(N-acetylneuraminyl)-D-galactosyl-D-glucosylceramide => GM3. N-Acetyl-D-galactosaminyl-(N-acetylneuraminyl)-D-galactosyl-D-glucosylceramide + H2O <=> GM3 + N-Acetyl-D-galactosamine (R04586, EC 3.2.1.52). Catalysed by hexosaminidase: HEXA, HEXB.
  GM3 => Lactosylceramide. Lactosylceramide + N-Acetylneuraminate <=> GM3 + H2O (R03491, EC 3.2.1.18). Catalysed by sialidase-1: NEU1; sialidase-2/3/4: NEU3, NEU4, NEU2.
  GA1 => GA2. GA1 + H2O <=> GA2 + D-Galactose (R05112, EC 3.2.1.23). Catalysed by beta-galactosidase: GLB1.
  GA2 => Lactosylceramide. GA2 + H2O <=> Lactosylceramide + N-Acetyl-D-galactosamine (R03492, EC 3.2.1.52). Catalysed by hexosaminidase: HEXA, HEXB.
  D-Glucosylsphingosine => Sphingosine. D-Glucosylsphingosine + H2O <=> D-Glucose + Sphingosine (R13178, EC 3.2.1.45). Catalysed by glucosylceramidase: GBA1; non-lysosomal glucosylceramidase: GBA2.

[Other genes on the map]
  PSAP (118021088): prosaposin isoform X1 [K12382]
  118006680: ganglioside GM2 activator [K12383]
  118006823: ganglioside GM2 activator [K12383]

Name of this pathway: Sphingolipid metabolism - Mirounga leonina (Southern elephant seal)
KEGG pathway mlx00600
Class: Metabolism > Lipid metabolism

[Modules complete in this genome]
  Lactosylceramide biosynthesis (M00066)
  Sphingosine biosynthesis (M00099)
  Sphingosine degradation (M00100)
  Sulfoglycolipids biosynthesis, ceramide/1-alkyl-2-acylglycerol => sulfatide/seminolipid (M00067)
  Ceramide biosynthesis (M00094)
